Isoprenoid biosynthesis in Vulgatibacter incomptus DSM 27710

Genome GCF_001263175.1 (Myxococcota); 9 of 18 orthologous groups present.

- GlpA, Glycerol-3-phosphate dehydrogenase (COG0578; EC 1.1.5.3): AKJ08_RS01410 (WP_082342540.1, 589 aa)
  a quinone + sn-glycerol 3-phosphate = dihydroxyacetone phosphate + a quinol
- GpsA, Glycerol-3-phosphate dehydrogenase (COG0240; EC 1.1.1.94): AKJ08_RS13080 (WP_050726471.1, 334 aa)
  (1) sn-glycerol 3-phosphate + NAD(+) = dihydroxyacetone phosphate + NADH + H(+). (2) sn-glycerol 3-phosphate + NADP(+) = dihydroxyacetone phosphate + NADPH + H(+)
- Dxr, 1-deoxy-D-xylulose 5-phosphate reductoisomerase (COG0743; EC 1.1.1.267): AKJ08_RS08570 (WP_050725683.1, 393 aa)
  2-C-methyl-D-erythritol 4-phosphate + NADP(+) = 1-deoxy-D-xylulose 5-phosphate + NADPH + H(+)
- IspA, Geranylgeranyl pyrophosphate synthase (COG0142; EC 2.5.1.10): AKJ08_RS01055 (WP_050724362.1, 348 aa), AKJ08_RS05065 (WP_050725067.1, 300 aa)
  isopentenyl diphosphate + (2E)-geranyl diphosphate = (2E,6E)-farnesyl diphosphate + diphosphate
- IspD, 2-C-methyl-D-erythritol 4-phosphate cytidylyltransferase (COG1211; EC 2.7.7.60): AKJ08_RS05500 (WP_050725141.1, 383 aa)
  2-C-methyl-D-erythritol 4-phosphate + CTP + H(+) = 4-CDP-2-C-methyl-D-erythritol + diphosphate
- IspE, 4-diphosphocytidyl-2-C-methyl-D-erythritol 2-phosphate synthase (COG1947; EC 2.7.1.148): AKJ08_RS11310 (WP_050726165.1, 291 aa)
  4-CDP-2-C-methyl-D-erythritol + ATP = 4-CDP-2-C-methyl-D-erythritol 2-phosphate + ADP + H(+)
- IspF, 2-C-methyl-D-erythritol 2,4-cyclodiphosphate synthase (COG0245; EC 4.6.1.12): AKJ08_RS05500 (WP_050725141.1, 383 aa)
  4-CDP-2-C-methyl-D-erythritol 2-phosphate = 2-C-methyl-D-erythritol 2,4-cyclic diphosphate + CMP
- IspG, 4-hydroxy-3-methylbut-2-enyl diphosphate synthase IspG/GcpE (COG0821; EC 1.17.7.1;EC 1.17.7.3): AKJ08_RS08485 (WP_050725667.1, 375 aa)
  (2E)-4-hydroxy-3-methylbut-2-enyl diphosphate + 2 oxidized [2Fe-2S]-[ferredoxin] + H2O = 2-C-methyl-D-erythritol 2,4-cyclic diphosphate + 2 reduced [2Fe-2S]-[ferredoxin] + H(+); (2E)-4-hydroxy-3-methylbut-2-enyl diphosphate + oxidized [flavodoxin] + H2O + 2 H(+) = 2-C-methyl-D-erythritol 2,4-cyclic diphosphate + reduced [flavodoxin]
- IspH, 4-Hydroxy-3-methylbut-2-enyl diphosphate reductase IspH (COG0761; EC 1.17.7.4): AKJ08_RS09395 (WP_082343008.1, 302 aa)
  (1) isopentenyl diphosphate + 2 oxidized [2Fe-2S]-[ferredoxin] + H2O = (2E)-4-hydroxy-3-methylbut-2-enyl diphosphate + 2 reduced [2Fe-2S]-[ferredoxin] + 2 H(+). (2) dimethylallyl diphosphate + 2 oxidized [2Fe-2S]-[ferredoxin] + H2O = (2E)-4-hydroxy-3-methylbut-2-enyl diphosphate + 2 reduced [2Fe-2S]-[ferredoxin] + 2 H(+)
Not found in this genome: DAK1 (COG2376), GldA (COG0371), PksG (COG3425), HMG1 (COG1257), ERG12 (COG1577), ERG8 (COG3890), MVD1 (COG3407), Idi (COG1443), LldD (COG1304)
